# Chromatin organisation > nucleosome remodeling > SWI/SNF chromatin remodeling complexes > plant-specific components > component LUH

Organism: Triticum turgidum
Source: MapMan bin assignment (PLAZA 5.0)

Genes assigned to this bin (10):
TRITD3Av1G042370, TRITD3Av1G141750, TRITD3Av1G142010, TRITD3Bv1G050440, TRITD3Bv1G127880, TRITD3Bv1G128100, TRITD5Bv1G252830, TRITD6Av1G218180, TRITD6Bv1G216980, TRITD7Bv1G000770

Identifier: 12.4.1.3.4
Parent bin: Chromatin organisation > nucleosome remodeling > SWI/SNF chromatin remodeling complexes > plant-specific components
